# Solute transport > primary active transport > P-type ATPase superfamily > P1 family

Organism: Tripterygium wilfordii
Source: MapMan bin assignment (PLAZA 5.0)

Solute transport > primary active transport > P-type ATPase superfamily > P1 family > P1B-type heavy metal cation-transporting ATPase (HMA) (12):
TWI15G0682, TWI32G1229, TWI32G1354, TWI34G0758, TWI38G1614, TWI56G1162, TWI59G0918, TWI60G0842, TWI63G0419, TWI73G1114, TWI81G0263, TWI81G0800

Identifier: 24.1.2.1
Parent bin: Solute transport > primary active transport > P-type ATPase superfamily
Child terms with annotated genes: Solute transport > primary active transport > P-type ATPase superfamily > P1 family > P1B-type heavy metal cation-transporting ATPase (HMA) (12)
